One subsystem of EMBL GEMs Haloactinobacterium album DSM 21368, a genome-scale metabolic model of Haloactinobacterium album DSM 21368: 28 reactions and 23 genes.
The model file names no subsystems; reactions are grouped by the subsystem or pathway that their identifiers have in BiGG, VMH, KEGG or MetaCyc, so a group may be only a fragment of its pathway.

1. Acetoacetate transport via proton symport
   Acetoacetate [extracellular space] + H+ [extracellular space] <-> Acetoacetate [cytosol] + H+ [cytosol]

2. Acetaldehyde reversible transport
   Acetaldehyde [extracellular space] <-> Acetaldehyde [cytosol]
   Genes: none (spontaneous)

3. L alanine reversible transport via proton symport
   L-Alanine [extracellular space] + H+ [extracellular space] <-> L-Alanine [cytosol] + H+ [cytosol]
   Genes: WP_089773673.1

4. D arabinose reversible transport
   D Arabinose [extracellular space] <-> D Arabinose [cytosol]

5. ARGtiDF
   L-Arginine [extracellular space] <-> L-Arginine [cytosol]
   Genes: WP_089772397.1

6. Benzoate transport (diffusion)
   Benzoate [extracellular space] <-> Benzoate [cytosol]
   Genes: none (spontaneous)

7. Choline transport via proton symport
   Choline [extracellular space] + H+ [extracellular space] <-> Choline [cytosol] + H+ [cytosol]
   Genes: WP_089774152.1

8. CO2 transporter via diffusion
   CO2 [extracellular space] <-> CO2 [cytosol]
   Genes: none (spontaneous)

9. Deoxyribose transport via ABC system
   ATP [cytosol] + H2O [cytosol] + Deoxyribose [extracellular space] -> ADP [cytosol] + H+ [cytosol] + Phosphate [cytosol] + Deoxyribose [cytosol]

10. Ethanolamine transport via diffusion  extracellular
   Ethanolamine [extracellular space] <-> Ethanolamine [cytosol]

11. L-fucose transport via proton symport
   L-Fucose [extracellular space] + H+ [extracellular space] <-> L-Fucose [cytosol] + H+ [cytosol]
   Genes: WP_089773595.1

12. D-glucose transport in via proton symport
   D-Glucose [extracellular space] + H+ [extracellular space] -> D-Glucose [cytosol] + H+ [cytosol]
   Genes: WP_089771429.1

13. Glycerol transport via channel
   Glycerol [cytosol] <-> Glycerol [extracellular space]
   Genes: WP_089771258.1

14. Guanine reversible transport via proton symport
   Guanine [extracellular space] + H+ [extracellular space] -> Guanine [cytosol] + H+ [cytosol]
   Genes: WP_089774529.1

15. H2O transport via diffusion
   H2O [extracellular space] <-> H2O [cytosol]
   Genes: WP_089771453.1 (can also be spontaneous)

16. H2St
   Hydrogen sulfide [extracellular space] <-> Hydrogen sulfide [cytosol]
   Genes: none (spontaneous)

17. Hypoxanthine reversible transport via proton symport
   H+ [extracellular space] + Hypoxanthine [extracellular space] -> H+ [cytosol] + Hypoxanthine [cytosol]
   Genes: WP_089774529.1

18. Potassium reversible transport  via proton symport
   H+ [extracellular space] + Potassium [extracellular space] -> H+ [cytosol] + Potassium [cytosol]
   Genes: WP_089771275.1 or WP_089772673.1 or WP_089775709.1

19. LYStiDF
   L-Lysine [extracellular space] <-> L-Lysine [cytosol]
   Genes: WP_089772397.1

20. Sodium proton antiporter  HNA is 11
   Sodium [cytosol] + H+ [extracellular space] -> H+ [cytosol] + Sodium [extracellular space]
   Genes: WP_089773350.1 or WP_089773353.1 or WP_089773354.1 or WP_089773697.1 or WP_089774016.1 or WP_089775256.1 or WP_089775699.1

21. Ammonia reversible transport
   Ammonium [extracellular space] <-> Ammonium [cytosol]
   Genes: WP_089772962.1 (can also be spontaneous)

22. O2 transport  diffusion
   O2 [extracellular space] <-> O2 [cytosol]
   Genes: none (spontaneous)

23. Ornithine transport via diffusion
   Ornithine [extracellular space] <-> Ornithine [cytosol]
   Genes: WP_089772397.1

24. Pantothenate sodium symporter
   Sodium [extracellular space] + (R)-Pantothenate [extracellular space] <-> Sodium [cytosol] + (R)-Pantothenate [cytosol]
   Genes: WP_089773426.1

25. L proline reversible transport via proton symport
   H+ [extracellular space] + L-Proline [extracellular space] <-> H+ [cytosol] + L-Proline [cytosol]
   Genes: WP_089772473.1 or WP_089773549.1

26. Na+/Proline-L symporter
   Sodium [extracellular space] + L-Proline [extracellular space] -> Sodium [cytosol] + L-Proline [cytosol]
   Genes: WP_089773549.1

27. Spermidine transport out via proton antiport
   Spermidine [cytosol] + H+ [extracellular space] -> H+ [cytosol] + Spermidine [extracellular space]
   Genes: WP_089772555.1

28. Succinate transport via proton symport
   H+ [extracellular space] + Succinate [extracellular space] <-> H+ [cytosol] + Succinate [cytosol]

Subsystem: Transport, extracellular